Toluene degradation - Natronomonas salina
KEGG pathway nsal00623
Organism: Natronomonas salina (Prokaryotes > Archaea > Methanobacteriota > Natronomonas)
Genes are placed on KEGG's reference pathway by orthology. The organism may not use every step.
Class: Metabolism > Xenobiotics biodegradation and metabolism

Reactions
* 3-Chloro-2-methyldienelactone => 3-Chloro-2-methylmaleylacetate. 3-Chloro-2-methyldienelactone + H2O <=> 3-Chloro-2-methylmaleylacetate (R09220, EC 3.1.1.45). Catalysed by carboxymethylenebutenolidase: HWV07_16390.
* 2-Chloro-5-methyl-cis-dienelactone => 2-Chloro-5-methylmaleylacetate. 2-Chloro-5-methyl-cis-dienelactone + H2O <=> 2-Chloro-5-methylmaleylacetate (R09222, EC 3.1.1.45). Catalysed by carboxymethylenebutenolidase: HWV07_16390.
